One subsystem of EMBL GEMs Castellaniella caeni NBRC 101664, a genome-scale metabolic model of Castellaniella caeni NBRC 101664: 12 reactions and 13 genes.
The model file names no subsystems; reactions are grouped by the subsystem or pathway that their identifiers have in BiGG, VMH, KEGG or MetaCyc, so a group may be only a fragment of its pathway.

- L-Alanine <=> D-Alanine in the cytosol. Alanine racemase (EC 5.1.1.1), encoded by WP_066456343.1 or WP_066459356.1.
- D-Alanine + FAD + H2O => FADH2 + Ammonium + Pyruvate in the cytosol. D-Amino acid dehydrogenase (EC 1.4.99.1), encoded by WP_066454945.1.
- 2-Oxoglutarate + L-Alanine <=> L-Glutamate + Pyruvate in the cytosol. L-alanine transaminase (EC 2.6.1.2), encoded by WP_066454881.1 or WP_066456372.1 or WP_066459583.1.
- 2-Oxoglutarate + L-Aspartate <=> L-Glutamate + Oxaloacetate in the cytosol. Aspartate transaminase (EC 2.6.1.1), encoded by WP_066456233.1 or WP_066459583.1.
- L-Alanine + Oxaloacetate <=> L-Aspartate + Pyruvate in the cytosol. E L-alanine-alpha-keto acid aminotransferase (EC 2.6.1.12), encoded by WP_066452583.1.
- L-Aspartate + ATP + L-Glutamine + H2O => AMP + L-Asparagine + L-Glutamate + H+ + Diphosphate in the cytosol. Asparagine synthase (glutamine-hydrolysing) (EC 6.3.5.4), encoded by WP_066459911.1.
- L-Asparagine + H2O => L-Aspartate + Ammonium in the cytosol. L-asparaginase (EC 3.5.1.38), encoded by WP_066459248.1.
- L-Aspartate + ATP + Ammonium => AMP + L-Asparagine + H+ + Diphosphate in the cytosol. Asparagine synthetase (EC 6.3.1.1), encoded by WP_066459248.1.
- L-Aspartate + H2O + O2 => Hydrogen peroxide + Ammonium + Oxaloacetate in the cytosol. L-aspartate oxidase (EC 1.4.3.2), encoded by WP_066457003.1.
- L-Aspartate => Fumarate + Ammonium in the cytosol. L-aspartase (EC 4.3.1.1), encoded by WP_084386757.1.
- 4-Phospho-L-aspartate + H+ + NADPH => L-Aspartate 4-semialdehyde + NADP+ + Phosphate in the cytosol. Aspartate semialdehyde dehydrogenase  irreversible (EC 1.2.1.11), encoded by WP_066455693.1.
- L-Asparagine + H2O => L-Aspartate + Ammonium in the periplasm. L-asparaginase (EC 3.5.1.38), encoded by WP_066459248.1.

Genes: WP_066456343.1, WP_066459356.1, WP_066454881.1, WP_066456372.1, WP_066459583.1, WP_066455693.1, WP_066459248.1, WP_066459911.1, WP_066457003.1, WP_084386757.1, WP_066456233.1, WP_066452583.1, WP_066454945.1

Subsystem: Alanine and Aspartate Metabolism